Carbohydrate metabolism > starch metabolism > degradation > hydrolysis and phosphorolysis > plastidial glucanotransferase (DPE1)
Manihot esculenta, MapMan bin assignment (MapMan store resource 540)

Identifier: 3.2.3.3.3
Parent bin: Carbohydrate metabolism > starch metabolism > degradation > hydrolysis and phosphorolysis

Genes assigned to this bin (1):
- LOC110628196 (4-alpha-glucanotransferase DPE1, chloroplastic/amyloplastic)
